Organism: Haloferax sulfurifontis ATCC BAA-897. Proteins placed by automatic annotation (unreviewed entries).

Sub-pathway: N-formimidoyl-L-glutamate from L-histidine
Step 1 of 3: histidine ammonia-lyase (EC 4.3.1.3). Genes: C441_17957 (M0HY41)
  L-histidine = trans-urocanate + NH4(+) [RHEA:21232]
Step 2 of 3: urocanate hydratase (EC 4.2.1.49). Genes: hutU (C441_17947, M0HVJ3)
  4-imidazolone-5-propanoate = trans-urocanate + H2O [RHEA:13101]
Step 3 of 3: imidazolonepropionase (EC 3.5.2.7). Genes: hutI (C441_17952, M0HVW0)
  4-imidazolone-5-propanoate + H2O = N-formimidoyl-L-glutamate [RHEA:23660]

Pathway: L-histidine degradation into L-glutamate (amino-acid degradation) in Haloferax sulfurifontis ATCC BAA-897.
